EMBL GEMs Salimicrobium halophilum DSM 4771, a genome-scale metabolic model of Salimicrobium halophilum DSM 4771: subsystems with one or two reactions
The model file names no subsystems; reactions are grouped by the subsystem or pathway that their identifiers have in BiGG, VMH, KEGG or MetaCyc, so a group may be only a fragment of its pathway.

Ubiquinone and other terpenoid-quinone biosynthesis
1. 2 succinyl 6 hydroxy 2 4 cyclohexadiene 1 carboxylate synthase, EC 2.2.1.9, 2.5.1.64, 4.1.1.71
   2-Oxoglutarate + H+ + Isochorismate => 2-Succinyl-6-hydroxy-2,4-cyclohexadiene-1-carboxylate + CO2 + Pyruvate  (cytosol)
   Genes: WP_093194325.1

PHAs Metabolism
1. 3 Hydroxyacyl ACPCoA Transacylase
   (R)-3-Hydroxydodecanoyl-[acyl-carrier protein] + CoA <=> Acyl carrier protein + (R)-3-Hydroxydodecanoyl-CoA  (cytosol)
2. R  Hydroxyacyl CoANADP oxidoreductase
   3-Oxododecanoyl-CoA + H+ + NADPH <=> NADP+ + (R)-3-Hydroxydodecanoyl-CoA  (cytosol)
   Genes: WP_093193570.1

Benzoate degradation
1. 3-oxoadipyl-CoA thiolase, EC 2.3.1.174
   CoA + 3-Oxoadipyl-CoA => Acetyl-CoA + Succinyl-CoA  (cytosol)
   Genes: WP_093193491.1 or WP_093194872.1

Urea cycle and metabolism of amino groups
1. 4-Aminobutyraldehyde:NAD+ oxidoreductase, EC 1.2.1.3
   4-Aminobutanal + H2O + NADP+ => 4-Aminobutanoate + 2 H+ + NADPH  (cytosol)
   Genes: WP_093193321.1

Tyrosine metabolism
1. 5 carboxymethyl 2 hydroxymuconate delta isomerase, EC 5.3.3.10
   5-Carboxymethyl-2-hydroxymuconate => 5-Carboxy-2-oxohept-3-enedioate  (cytosol)
2. 2-hydroxyhepta-2,4-diene-1,7-dioate isomerase
   2-Hydroxyhepta-2-4-dienedioate <=> 2-Oxohept-3-ene-1,7-dioate  (cytosol)
   Genes: WP_093194569.1

Vitamins & Cofactor Biosynthesis
1. [acyl-carrier-protein] phosphodiesterase, EC 3.1.4.14
   Acyl carrier protein + H2O => Apoprotein + H+ + Pantetheine 4'-phosphate  (cytosol)
   Genes: WP_093193490.1

Propanoate metabolism
1. Acetyl-CoA synthase (propionate), EC 6.2.1.17
   ATP + CoA + Propionate (n-C3:0) => AMP + Propanoyl-CoA + Diphosphate  (cytosol)
   Genes: WP_093192398.1 or WP_093194009.1
2. Propionyl-CoA carboxylase, EC 6.4.1.3
   ATP + Bicarbonate + Propanoyl-CoA => ADP + H+ + (S)-Methylmalonyl-CoA + Phosphate  (cytosol)
   Genes: WP_093191056.1 or WP_093192395.1 or (WP_093191056.1 and WP_093192916.1)

Alternate Carbon, Butanediol Metabolism
1. Acetoin dehydrogenase
   CoA + NAD+ + R Acetoin => Acetaldehyde + Acetyl-CoA + H+ + NADH  (cytosol)
   Genes: WP_093194065.1 and WP_093194066.1 and WP_093194067.1 and WP_093194068.1

Pyruvate Met
1. Acylphosphatase (2), EC 3.6.1.7
   Acetyl phosphate + H2O => Acetate + H+ + Phosphate  (cytosol)
   Genes: WP_093191378.1

Nucleotides
1. Adenylate kinase (d form)
   DAMP + DATP <=> 2 DADP  (cytosol)
   Genes: WP_093194583.1
2. Sulfate adenylyltransferase, EC 2.7.7.4
   ATP + H+ + Sulfate => Adenosine 5'-phosphosulfate + Diphosphate  (cytosol)
   Genes: WP_093193737.1 and WP_093193738.1

Purine metabolism (De novo)
1. Phosphoribosylaminoimidazole carboxylase  ATP dependent
   5-amino-1-(5-phospho-D-ribosyl)imidazole + ATP + CO2 + H2O => 5-amino-1-(5-phospho-D-ribosyl)imidazole-4-carboxylate + ADP + 2 H+ + Phosphate  (cytosol)
   Genes: WP_093193936.1 and WP_093193937.1

Stickland Reaction
1. D-alanine transaminase, EC 2.6.1.21
   2-Oxoglutarate + D-Alanine <=> D-Glutamate + Pyruvate  (cytosol)
   Genes: WP_093193564.1

1 2 Propanediol Catabolism
1. Alcohol dehydrogenase Propanal, EC 1.1.1.202
   H+ + NADH + Propanal <=> NAD+ + 1-Propanol  (cytosol)
2. Methylmalonate-semialdehyde dehydrogenase (propanol), EC 1.2.1.87
   CoA + NAD+ + Propanal <=> H+ + NADH + Propanoyl-CoA  (cytosol)

Redox Metabolism
1. Aldehyde dehydrogenase  formaldehyde  NAD, EC 1.2.1.46
   Formaldehyde + H2O + NAD+ => Formate + 2 H+ + NADH  (cytosol)
   Genes: WP_093194523.1
2. Formyl coa hydrolase, EC 3.1.2.10
   Formyl-CoA + H2O => CoA + Formate + H+  (cytosol)

Glycine, serine and threonine metabolism
1. Betaine-aldehyde dehydrogenase, EC 1.2.1.8
   Betaine aldehyde + H2O + NAD+ => Glycine betaine + 2 H+ + NADH  (cytosol)
   Genes: WP_093193073.1
2. Glycine-cleavage complex, EC 1.4.4.2
   Glycine + H+ + Lipoylprotein => CO2 + S Aminomethyldihydrolipoylprotein  (cytosol)
   Genes: WP_093190935.1 and WP_093190937.1

Alternate Carbon and Nitrogen source, Amines and Polyamines Metabolism
1. Betaine-aldehyde dehydrogenase, EC 1.2.1.8
   Betaine aldehyde + H2O + NADP+ => Glycine betaine + 2 H+ + NADPH  (cytosol)
   Genes: WP_093193073.1

Other Amino Acid Metabolism
1. Choline dehydrogenase, EC 1.1.1.1
   Choline + NAD+ => Betaine aldehyde + H+ + NADH  (cytosol)
   Genes: WP_093192996.1 or WP_093193072.1

Secondary transporters
1. 2-dehydro-3-deoxy-D-gluconate transport via proton symport, reversible
   2-Dehydro-3-deoxy-D-gluconate [extracellular space] + H+ [extracellular space] <=> 2-Dehydro-3-deoxy-D-gluconate [cytosol] + H+ [cytosol]
2. D sorbitol transport in via proton symport
   H+ [extracellular space] + D-Sorbitol [extracellular space] => H+ [cytosol] + D-Sorbitol [cytosol]
   Genes: WP_093192778.1

Folate biosynthesis
1. Dihydroneopterin aldolase
   Dihydroneopterin => Glycolaldehyde + 2 Amino 4 hydroxy 6 hydroxymethyl 7 8 dihydropteridine  (cytosol)
   Genes: WP_093194680.1

Phenylacetyl-CoA pathway
1. 1,2-Dihydroxy-1,2-dihydrophenylacetyl-CoA Hydratase/Isomerase/Ketothiolase complex
   CoA + 2 H2O + 1,2-Dihydroxy-1,2-dihydrophenylacetyl-CoA => (3S)-3-Hydroxyadipyl-CoA + Acetyl-CoA + H+ + H2  (cytosol)

Riboflavin metabolism
1. GTP cyclohydrolase II
   GTP + 3 H2O => Formate + 2 H+ + Diphosphate + 2 5 Diamino 6 hydroxy 4 5 phosphoribosylamino pyrimidine  (cytosol)
   Genes: WP_093193245.1
2. Diaminohydroxyphosphoribosylaminopyrimidine deaminase
   H+ + H2O + 2 5 Diamino 6 hydroxy 4 5 phosphoribosylamino pyrimidine => 5-Amino-6-(5'-phosphoribosylamino)uracil + Ammonium  (cytosol)
   Genes: WP_093193247.1

Fatty acid synthesis
1. Fatty acid biosynthesis (n-C20:0)
   3 H+ + Malonyl-[acyl-carrier protein] + 2 NADPH + Octadecanoyl-ACP (n-C18:0ACP) => Acyl carrier protein + CO2 + H2O + 2 NADP+ + Eicosanoyl-ACP (n-C20:0)  (cytosol)

Fructose and mannose metabolism
1. D Fructose 1 phosphate D glyceraldehyde 3 phosphate lyase, EC 4.1.2.13
   D-Fructose 1-phosphate <=> Dihydroxyacetone phosphate + D-Glyceraldehyde  (cytosol)
   Genes: WP_093194758.1
2. D sorbitol dehydrogenase  D fructose producing, EC 1.1.1.15
   NAD+ + D-Sorbitol => D-Fructose + H+ + NADH  (cytosol)
   Genes: WP_093193078.1

Energy Metabolism
1. Quinon:iron(III) oxidoreductase
   2 Fe3+ [extracellular space] + Ubiquinol [cytosol] => 2 Fe2+ [extracellular space] + 2 H+ [extracellular space] + Ubiquinone [cytosol]
2. Ferredoxin NADPH linked hydrogenase
   2 H2 + NADP+ + Ferredoxin (oxidized form 4:2) <=> 3 H+ + NADPH + Ferredoxin (reduced form 4:2)  (cytosol)

One carbon pool by folate
1. Glycine cleavage complex, EC 2.1.2.10
   5,6,7,8-Tetrahydrofolate + S Aminomethyldihydrolipoylprotein => 5,10-Methylenetetrahydrofolate + Ammonium + Dihydrolipolprotein  (cytosol)
   Genes: WP_093190932.1 or (WP_093190932.1 and WP_093194266.1)

Glyoxylate and dicarboxylate metabolism
1. Glyoxylate oxidase
   Glyoxylate + H2O + NAD+ => 2 H+ + NADH + Oxalate  (cytosol)
   Genes: WP_093193321.1 or WP_093194523.1

Glutathione metabolism
1. Glutathione peridoxase, EC 1.11.1.9
   2 Reduced glutathione + Hydrogen peroxide => Oxidized glutathione + 2 H2O  (cytosol)
   Genes: WP_093193437.1

Terpenoid backbone biosynthesis
1. Hydroxymethylglutaryl-CoA lyase, EC 4.1.3.4
   Hydroxymethylglutaryl CoA => Acetoacetate + Acetyl-CoA  (cytosol)
   Genes: WP_093192393.1 or WP_093193133.1

Channel-type facilitator
1. Potassium transport out via proton antiport
   Potassium [cytosol] + H+ [extracellular space] => H+ [cytosol] + Potassium [extracellular space]
   Genes: WP_093190699.1 or WP_093190702.1 or WP_093190707.1 or WP_093190709.1 or WP_093190712.1 or WP_093191453.1

Starch and sucrose metabolism
1. Alpha glucosidase, EC 3.2.1.20
   H2O + Maltose => 2 D-Glucose  (cytosol)
   Genes: WP_093193248.1 or WP_093193411.1
2. Maltose phosphorylase, EC 2.4.1.8
   Maltose + Phosphate => D-Glucose + Beta D Glucose 1 phosphate  (cytosol)
   Genes: WP_093194120.1

NAD Metabolism
1. Nicotinate-mononucleotide adenylyltransferase, EC 6.3.5.1
   ATP + Deamino-NAD+ + L-Glutamine + H2O => AMP + L-Glutamate + H+ + NAD+ + Diphosphate  (cytosol)
   Genes: WP_093190601.1
2. Purine nucleoside phosphorylase, EC 2.4.2.1
   Phosphate + N Ribosylnicotinamide C11H15N2O5 <=> H+ + Nicotinamide + Alpha-D-Ribose 1-phosphate  (cytosol)
   Genes: WP_093191102.1 or WP_093194311.1

Biomass and maintenance functions
1. Nucleoside-triphosphatase (ATP), EC 3.6.4.9
   ATP + H2O => ADP + H+ + Phosphate  (cytosol)
   Genes: WP_093190767.1 or WP_093191811.1 or WP_093194676.1
2. ATP maintenance requirement, EC 3.6.1.15, 3.6.1.3, 3.6.1.5
   ATP + H2O => ADP + H+ + Phosphate  (cytosol)
   Genes: none (spontaneous)

Phenylalanine metabolism
1. Phenylacetyl-CoA oxygenase/reductase
   H2 + O2 + Phenylacetyl-CoA => 1,2-Dihydroxy-1,2-dihydrophenylacetyl-CoA  (cytosol)

Respiration
1. Polyphosphate kinase
   ATP + Diphosphate => ADP + Inorganic triphosphate  (cytosol)
   Genes: WP_093193859.1

Raffinose Metabolism
1. Raffinose hydrolyzing enzyme, EC 3.2.1.26
   H2O + Raffinose => D-Fructose + Melibiose  (cytosol)
   Genes: WP_093192989.1

Pentose and glucuronate interconversions
1. RBK Dr, EC 2.7.1.16, 2.7.1.47
   ATP + D-Ribulose => ADP + H+ + D-Ribulose 5-phosphate  (cytosol)

Alanine, aspartate and glutamate metabolism
1. Serine-pyruvate aminotransferase, EC 2.6.1.51
   Pyruvate + L-Serine <=> L-Alanine + Hydroxypyruvate  (cytosol)

Oxidoreduction of electron transfer metabolites
1. Succinyl-coA reductase (NADPH), EC 1.2.1.76
   H+ + NADPH + Succinyl-CoA <=> CoA + NADP+ + Succinic semialdehyde  (cytosol)
   Genes: WP_093192870.1

SUCC transport
1. Succinate transport via ABC system
   ATP [cytosol] + H2O [cytosol] + Succinate [extracellular space] => ADP [cytosol] + H+ [cytosol] + Phosphate [cytosol] + Succinate [cytosol]
   Genes: WP_093192203.1

Cofactor and Prosthetic Group Metabolism
1. Hydrogen peroxide reductase (thioredoxin), EC 1.11.1.16
   Hydrogen peroxide + Reduced thioredoxin => 2 H2O + Oxidized thioredoxin  (cytosol)
   Genes: (WP_093193629.1 and WP_093194946.1) or (WP_093194283.1 and WP_093194514.1) or (WP_093194364.1 and WP_093194946.1)

Thiamine metabolism
1. Thiaminase, EC 3.5.99.2
   H2O + Thiamin => 4-Amino-5-hydroxymethyl-2-methylpyrimidine + 4-Methyl-5-(2-hydroxyethyl)-thiazole + H+  (cytosol)
   Genes: WP_093192492.1

Tryptophan metabolism
1. Tryptophan transaminase, EC 2.6.1.27
   2-Oxoglutarate + L-Tryptophan <=> L-Glutamate + Indolepyruvate  (cytosol)
   Genes: WP_093192240.1 or WP_093192651.1

Aminosugar metabolism
1. UDP-N-acetyl-D-glucosamine 2-epimerase (Hydrolysis), EC 5.1.3.7
   H2O + UDP-N-acetyl-D-glucosamine => N-Acetyl-D-mannosamine + H+ + UDP  (cytosol)
   Genes: WP_093193201.1

Aromatic Compounds Degradation, Toluene Pathway
1. Toluene monooxygenase  pWW0, EC 1.14.13, 1.14.13.
   H+ + NADH + O2 + Toluene => H2O + NAD+ + Benzyl alcohol  (cytosol)

Xylan Metabolism
1. Xylanase (endo-acting) (extracellular)
   H2O + Xylan (12 backbone units, 3 glcur side chain) => Xylan (4 backbone units, 1 glcur side chain) + Xylan (8 backbone units, 2 glcur side chain)  (extracellular space)
   Genes: WP_093193047.1
2. Xylanase (endo-acting) (extracellular)
   H2O + Xylan (8 backbone units, 2 glcur side chain) => 2 Xylan (4 backbone units, 1 glcur side chain)  (extracellular space)
   Genes: WP_093193047.1